Bacterial invasion of epithelial cells - Gasterosteus aculeatus (three-spined stickleback)
KEGG pathway gat05100
Organism: Gasterosteus aculeatus (three-spined stickleback) (Eukaryotes > Animals > Fishes > other Teleostei)
The steps and any description are KEGG's general ones. This genome's genes are matched to them by orthology.
Class: Human Diseases > Infectious disease: bacterial

Many pathogenic bacteria can invade phagocytic and non-phagocytic cells and colonize them intracellularly, then become disseminated to other cells. Invasive bacteria induce their own uptake by non-phagocytic host cells (e.g. epithelial cells) using two mechanisms referred to as zipper model and trigger model. Listeria, Staphylococcus, Streptococcus, and Yersinia are examples of bacteria that enter using the zipper model. These bacteria express proteins on their surfaces that interact with cellular receptors, initiating signalling cascades that result in close apposition of the cellular membrane around the entering bacteria. Shigella and Salmonella are the examples of bacteria entering cells using the trigger model. These bacteria use type III secretion systems to inject protein effectors that interact with the actin cytoskeleton.

[Interactions and regulation (reference wiring, genes placed by orthology)]
* arhgap10 activates actb2 group (actb2, actb1, 120813129 [ACTB_G1], 120814803 [ACTB_G1], 120814804 [ACTB_G1]).
* cbl/120822930 [CBL] ubiquitinates met.
* met phosphorylates gab1/120821470 [GAB1].
* gab1/120821470 [GAB1] activates pik3r2 group (pik3r2, pik3r3b, pik3r1, pik3cb, pik3cd, 120816124 [PIK3R1_2_3], 120823475 [PIK3R1_2_3], 120830750 [PIK3R1_2_3], 120815991 [PIK3CA_B_D], zgc:158659, 120823571 [PIK3CA_B_D]) and crk/crkl/120821629 [CRK].
* pik3r2 group activates cdc42l group (cdc42l, 120827008 [CDC42], 120829888 [CDC42], 120835519 [CDC42]).
* cdc42l group activates wasla/waslb/si:dkey-197j19.6.
* wasla/waslb/si:dkey-197j19.6 activates actr2a group (actr2a, arpc5b, arpc4, arpc3, arpc1a, arpc2, 120814779 [ACTR2], zgc:101810, 120825440 [ACTR3], 120833979 [ACTR3], 120834797 [ARPC4], 120825024 [ARPC1A_B], zgc:86896).
* actr2a group activates actb2 group.
* crk/crkl/120821629 [CRK] activates dock1.
* dock1 activates rac1a/120827954 [RAC1].
* rac1a/120827954 [RAC1] activates wasf1/wasf2.
* wasf1/wasf2 activates actr2a group.
* src/120835124 [SRC] activates hcls1/120809189 [CTTN] and ptk2aa/120810078 [PTK2].
* hcls1/120809189 [CTTN] activates dnm1a group (dnm1a, dnm2a, 120815711 [DNM1_3], 120831383 [DNM1_3], 120824849 [DNM2]).
* fn1b/fn1a activates itga5 group (itga5, itgb1a, 120835484 [ITGA5], 120816084 [ITGB1]).
* itga5 group activates ilk/120829500 [ILK].
* ilk/120829500 [ILK] phosphorylates 120830389 [PXN]/120834912 [PXN].
* 120830389 [PXN]/120834912 [PXN] activates actb2 group.
* 120819459 [ARHGEF26] activates rhogd/rhogb.
* rhogd/rhogb activates elmo1 group (elmo1, elmo2, 120808964 [ELMO3], 120812491 [ELMO3]).
* elmo1 group activates dock1.
* rhoab group (rhoab, rhoca, 120828808 [RHOA], 120829067 [RHOA], 120829263 [RHOA]) activates actb2 group.
* 120818901 [VCL]/120820622 [VCL] activates actb2 group.

[Genes]
* 120815991: phosphatidylinositol 4,5-bisphosphate 3-kinase catalytic subunit alpha isoform [K00922; EC 2.7.1.153]
* pik3cb (120820925): LOW QUALITY PROTEIN: phosphatidylinositol 4,5-bisphosphate 3-kinase catalytic subunit beta isoform [K00922; EC 2.7.1.153]
* zgc:158659 (120822125): phosphatidylinositol 4,5-bisphosphate 3-kinase catalytic subunit alpha isoform isoform X1 [K00922; EC 2.7.1.153]
* 120823571: phosphatidylinositol 4,5-bisphosphate 3-kinase catalytic subunit alpha isoform-like [K00922; EC 2.7.1.153]
* pik3cd (120829803): phosphatidylinositol 4,5-bisphosphate 3-kinase catalytic subunit delta isoform isoform X1 [K00922; EC 2.7.1.153]
* 120815711: dynamin-3-like [K01528; EC 3.6.5.5]
* 120831383: LOW QUALITY PROTEIN: dynamin-1-like [K01528; EC 3.6.5.5]
* dnm1a (120831461): dynamin-1a isoform X1 [K01528; EC 3.6.5.5]
* pik3r2 (120815842): phosphatidylinositol 3-kinase regulatory subunit beta [K02649]
* 120816124: phosphatidylinositol 3-kinase regulatory subunit gamma-like [K02649]
* 120823475: phosphatidylinositol 3-kinase regulatory subunit gamma-like isoform X1 [K02649]
* pik3r3b (120823622): phosphoinositide-3-kinase, regulatory subunit 3b (gamma) isoform X1 [K02649]
* 120830750: LOW QUALITY PROTEIN: phosphatidylinositol 3-kinase regulatory subunit alpha-like [K02649]
* pik3r1 (120831616): phosphatidylinositol 3-kinase regulatory subunit alpha [K02649]
* rac1a (120818921): ras-related C3 botulinum toxin substrate 1 [K04392]
* 120827954: ras-related C3 botulinum toxin substrate 1-like [K04392]
* cdc42l (120810875): cell division cycle 42, like [K04393]
* 120827008: cell division control protein 42 homolog isoform X1 [K04393]
* 120829888: cell division control protein 42 homolog isoform X1 [K04393]
* 120835519: cell division control protein 42 homolog [K04393]
* 120821629: adapter molecule crk-like [K04438]
* crk (120826481): adapter molecule crk [K04438]
* crkl (120831943): crk-like protein [K04438]
* 120828808: rho-related GTP-binding protein RhoA-C [K04513]
* 120829067: rho-related GTP-binding protein RhoA-C-like [K04513]
* 120829263: rho-related GTP-binding protein RhoA-D [K04513]
* rhoab (120829343): rho-related GTP-binding protein RhoA-B [K04513]
* rhoca (120835726): ras homolog family member Ca isoform X1 [K04513]
* clta (120825219): clathrin light chain A isoform X1 [K04644]
* cltb (120817549): clathrin light chain B [K04645]
* 120811412: clathrin heavy chain 1-like isoform X1 [K04646]
* cltca (120821493): clathrin, heavy chain a (Hc) isoform X1 [K04646]
* cltcl1 (120830760): clathrin heavy chain 1 isoform X1 [K04646]
* cbl (120815782): E3 ubiquitin-protein ligase CBL [K04707; EC 2.3.2.27]
* 120822930: LOW QUALITY PROTEIN: E3 ubiquitin-protein ligase CBL-like [K04707; EC 2.3.2.27]
* met (120809534): hepatocyte growth factor receptor [K05099; EC 2.7.10.1]
* 120820444: B-cadherin-like isoform X1 [K05689]
* ctnna1 (120817511): catenin alpha-1 [K05691]
* ctnna2 (120825013): catenin alpha-2 [K05691]
* actb2 (100174883): actin, cytoplasmic 2 [K05692]
* 120813129: actin, cytoplasmic 3-like [K05692]
* 120814803: actin, cytoplasmic 3-like [K05692]
* 120814804: actin, cytoplasmic 1-like [K05692]
* actb1 (120824906): actin, cytoplasmic 1 [K05692]
* 120818901: vinculin isoform X1 [K05700]
* 120820622: LOW QUALITY PROTEIN: vinculin-like [K05700]
* src (120828725): proto-oncogene tyrosine-protein kinase Src isoform X1 [K05704; EC 2.7.10.2]
* 120835124: proto-oncogene tyrosine-protein kinase Src-like isoform X1 [K05704; EC 2.7.10.2]
* fn1b (120832631): fibronectin 1b isoform X1 [K05717]
* fn1a (120834004): fibronectin 1a [K05717]
* itgb1a (120811511): integrin beta-1a isoform X1 [K05719]
* 120816084: integrin beta-1-like [K05719]
* 120810078: focal adhesion kinase 1-like isoform X1 [K05725; EC 2.7.10.2]
* ptk2aa (120826323): LOW QUALITY PROTEIN: protein tyrosine kinase 2aa [K05725; EC 2.7.10.2]
* wasf2 (120826077): LOW QUALITY PROTEIN: wiskott-Aldrich syndrome protein family member 2 [K05748]
* wasf1 (120807913): LOW QUALITY PROTEIN: wiskott-Aldrich syndrome protein family member 1 [K05753]
* arpc5b (120823730): actin-related protein 2/3 complex subunit 5b [K05754]
* 120834797: actin-related protein 2/3 complex subunit 4-like [K05755]
* arpc4 (120835776): actin-related protein 2/3 complex subunit 4 [K05755]
* arpc3 (120832338): actin-related protein 2/3 complex subunit 3 [K05756]
* 120825024: actin-related protein 2/3 complex subunit 1B-B-like [K05757]
* arpc1a (120825025): actin-related protein 2/3 complex subunit 1A [K05757]
* zgc:86896 (120828306): actin-related protein 2/3 complex subunit 1A-A [K05757]
* arpc2 (120824804): actin-related protein 2/3 complex subunit 2 [K05758]
* 120830389: nascent polypeptide-associated complex subunit alpha, muscle-specific form-like isoform X1 [K05760]
* 120834912: mucin-17-like [K05760]
* 120809189: src substrate cortactin-like [K06106]
* hcls1 (120818313): hematopoietic lineage cell-specific protein isoform X1 [K06106]
* ilk (120822407): integrin-linked protein kinase [K06272; EC 2.7.11.1]
* 120829500: integrin-linked protein kinase isoform X1 [K06272; EC 2.7.11.1]
* cav1 (120809546): caveolin 1 [K06278]
* shc1 (120810662): SHC-transforming protein 1 isoform X1 [K06279]
* itga5 (120828845): integrin alpha-5 [K06484]
* 120835484: integrin alpha-5-like [K06484]
* rhogd (120817935): ras homolog gene family, member Gd [K07863]
* rhogb (120822030): ras homolog family member Gb [K07863]
* 120821470: GRB2-associated-binding protein 1-like isoform X1 [K09593]
* gab1 (120825037): GRB2-associated-binding protein 1 isoform X1 [K09593]
* elmo1 (120826071): engulfment and cell motility protein 1 isoform X1 [K12366]
* cav2 (120809625): caveolin 2 [K12958]
* zgc:158296 (120829603): caveolin 2 [K12958]
* 120834970: caveolin 2 [K12958]
* zgc:172270 (120835477): caveolin 2 [K12958]
* cav3 (120834969): caveolin 3 [K12959]
* dock1 (120819850): dedicator of cytokinesis protein 1 isoform X1 [K13708]
* mad2l2 (120829342): mitotic spindle assembly checkpoint protein MAD2B [K13728]
* arhgap10 (120825369): Rho GTPase-activating protein 10 [K13736]
* 120808042: LOW QUALITY PROTEIN: CD2-associated protein [K13738]
* 120819459: Rho guanine nucleotide exchange factor 26 [K13744]
* sept3 (120824888): neuronal-specific septin-3 isoform X1 [K16938]
* sept9b (120825101): septin 9b isoform X1 [K16938]
* sept12 (120827566): septin-9 isoform X1 [K16938]
* 120827567: neuronal-specific septin-3-like isoform X1 [K16938]
* 120816989: septin-8-A-like isoform X1 [K16939]
* sept6 (120817286): septin-6 isoform X1 [K16939]
* sept8a (120821454): septin-8-A isoform X1 [K16939]
* sept2 (120816240): septin-2 isoform X1 [K16942]
* zgc:63587 (120830306): septin-2 [K16942]
* 120814779: actin-related protein 2-A [K17260]
* zgc:101810 (120821259): actin-related protein 2 [K17260]
* actr2a (120825335): actin-related protein 2-A [K17260]
* shc2 (120823634): SHC-transforming protein 2 isoform X1 [K17447]
* shc3 (120831599): SHC-transforming protein 3 [K17448]
* 120832530: SHC-transforming protein 1-like isoform X1 [K17449]
* 120825440: actin-related protein 3 [K18584]
* 120833979: actin-related protein 3-like [K18584]
* elmo2 (120834887): engulfment and cell motility protein 2 [K18985]
* 120808964: engulfment and cell motility protein 3-like isoform X1 [K19241]
* 120812491: engulfment and cell motility protein 3-like isoform X1 [K19241]
* 120824849: dynamin-2-like isoform X1 [K23484; EC 3.6.5.5]
* dnm2a (120827308): dynamin-3 isoform X1 [K23484; EC 3.6.5.5]
* wasla (120809408): LOW QUALITY PROTEIN: WASP like actin nucleation promoting factor a [K23612]
* waslb (120817192): LOW QUALITY PROTEIN: WASP like actin nucleation promoting factor b [K23612]
* si:dkey-197j19.6 (120835774): wiskott-Aldrich syndrome protein isoform X1 [K23612]
